A pathway in Equus caballus.

How the pathway is wired (the order is not curated; it follows the arrows of the diagram):
1. N6-3-methoxyl-4-hydroxybenzyl adenine riboside stimulates ADORA1
2. N6-3-methoxyl-4-hydroxybenzyl adenine riboside stimulates ADORA2A
3. ADORA1 stimulates Gi/o protein family (GNAT3, GNAI3, GNAO1, GNAI1, GNAT1, GNAZ, GNAT2, GNAI2)
4. Gi/o protein family (GNAT3, GNAI3, GNAO1, GNAI1, GNAT1, GNAZ, GNAT2, GNAI2) -| cAMP
5. Gi/o protein family (GNAT3, GNAI3, GNAO1, GNAI1, GNAT1, GNAZ, GNAT2, GNAI2) stimulates cAMP
6. cAMP -> cAMP up due to ADORA2B ->Bronchoconstriction ->Bronchospasm
7. cAMP -> cAMP down due to ADORA3 ->Cardiac muscle relaxation ->Smooth muscle contraction ->Cardioprotective in cardiac ischemia ->Inhibition of neutrophil degranulation
8. cAMP -> cAMP up due to ADORA2A ->Coronary artery vasodilatation ->Decreased dopaminergic activity in CNS ->Inhibition of central neuron excitation.
9. cAMP -> cAMP up due to ADORA1 ->Bronchoconstriction ->Afferent arteriolar constriction in Kidney -> decreased heart rate
10. ADORA2A stimulates GNAS
11. GNAS stimulates cAMP
12. 5'-N-ethylcarboxamidoadenosine stimulates ADORA2A
13. N6-Cyclopentyladenosine stimulates ADORA1 (PMID 3703020, 15078215, 15279543)
14. BAY 60–6583 stimulates ADORA2B (PMID 18443746)
15. ADORA2B stimulates GNAS
16. CCPA stimulates ADORA1 (PMID 2615857)
17. ATP stimulates P2RX1
18. ATP stimulates P2RX2
19. ATP stimulates P2RX3
20. ATP stimulates P2RX4
21. ATP stimulates P2RX5
22. ATP stimulates P2RX6
23. ATP binds P2RX7
24. ATP stimulates P2RY2
25. ATP stimulates P2RY11
26. P2RX1 stimulates Ca(2+)
27. P2RX2 -> cations in general
28. P2RX2 stimulates Pro-Inflammation
29. P2RX4 stimulates Ca(2+)
30. P2RX4 stimulates Pro-Inflammation
31. P2RX6 -> cations in general
32. P2RX7 stimulates N-methyl-D-glucamine (PMID 12270951)
33. P2RX7 stimulates Pro-Inflammation
34. P2RY2 stimulates GNA11
35. P2RY11 stimulates GNA11
36. P2RY11 stimulates GNAS
37. 2'-MeCCPA stimulates ADORA1
38. GR 79236 stimulates ADORA1
39. BLU-5937 -| P2RX3 (PMID 30902655, 31726893)
40. LUF-5835 stimulates ADORA2B
41. Gefapixant -| P2RX3 (PMID 30927255)
42. LUF-5845 stimulates ADORA2B
43. Opiranserin -| P2RX3
44. SDZ WAG 994 stimulates ADORA1
45. (Ivermectin, Zn(2+)) stimulates P2RX4 (PMID 12270951)
46. Adenosine stimulates ADORA1
47. Adenosine stimulates ADORA2A
48. Adenosine stimulates ADORA2B
49. Adenosine stimulates ADORA3
50. ADORA3 stimulates Gi/o protein family (GNAT3, GNAI3, GNAO1, GNAI1, GNAT1, GNAZ, GNAT2, GNAI2)
51. (Ca(2+), Mg(2+), Cu(2+)) -| P2RX7 (PMID 12270951)
52. Zn(2+) -| P2RX7 (PMID 12270951)
53. ATL-146e stimulates ADORA2A
54. (Suramin, PPADS) -| P2RX4 (PMID 12270951)
55. CGS-21680 stimulates ADORA2A (PMID 16141383)
56. PPADS -| P2RX7 (PMID 12270951)
57. Regadenoson stimulates ADORA2A (PMID 15261132)
58. HEMADO stimulates ADORA3
59. AMP stimulates P2RX7 (PMID 12270951)
60. IB-MECA stimulates ADORA3
61. L-Glutathione stimulates P2RX7 (PMID 27078878, 28229088)
62. 2-Cl-IB-MECA stimulates ADORA3
63. CP-532,903 stimulates ADORA3 (PMID 12919933)
64. MRS-3558 stimulates ADORA3
65. LPA stimulates LPAR6
66. LPA stimulates LPAR4
67. ADP stimulates P2RX7 (PMID 12270951)
68. ADP stimulates P2RY1
69. ADP stimulates P2RY12
70. ADP stimulates P2RY13
71. P2RY1 stimulates GNA11
72. P2RY12 stimulates GNAI1
73. P2RY13 stimulates GNAI1
74. UTP stimulates P2RY2
75. UTP stimulates P2RY4
76. P2RY4 stimulates GNA11
77. P2RY4 stimulates GNAI1
78. UDP stimulates P2RY6
79. P2RY6 stimulates GNA11
80. Caffeine -| ADORA1 (PMID 22886028)
81. Caffeine -| ADORA2A (PMID 22886028)
82. Caffeine -| ADORA2B (PMID 22886028)
83. Caffeine -| ADORA3 (PMID 22886028)
84. UDP-glucose stimulates P2RY14
85. P2RY14 stimulates GNAI1
86. Theophylline -| ADORA1 (PMID 3588607)
87. Theophylline -| ADORA2A (PMID 3588607)
88. Theophylline -| ADORA2B (PMID 3588607)
89. Theophylline -| ADORA3 (PMID 3588607)
90. Istradefylline -| ADORA2A
91. SCH-58261 -| ADORA2A (PMID 8632302)
92. SCH-442,416 -| ADORA2A (PMID 15549298)
93. CPX -| ADORA1
94. ZM-241,385 -| ADORA2A (PMID 3479638)
95. DPCPX -| ADORA1 (PMID 3561384)
96. PSB 36 -| ADORA1
97. CVT-6883 -| ADORA2B
98. MRS-1706 -| ADORA2B (PMID 17077318)
99. MRS-1754 -| ADORA2B
100. PSB-603 -| ADORA2B
101. PSB-0788 -| ADORA2B
102. PSB-1115 -| ADORA2B
103. MRS-1191 -| ADORA3
104. MRS-1220 -| ADORA3
105. MRS-1334 -| ADORA3
106. MRS-1523 -| ADORA3
107. MRS-3777 -| ADORA3
108. PSB-11 -| ADORA3
109. VUF-5574 -| ADORA3
110. MRE3008F20 -| ADORA3
111. PSB 10 -| ADORA3
112. 8-Phenyl-1,3-dipropylxanthine -| ADORA1

Also drawn, without a connecting line: PANX1; P2RY8; P2RY10

Members (34): P2RY1, ADORA3, ADORA1, P2RY14, P2RY8, GNAT3, P2RX6, P2RX5, GNAI3, P2RY13, P2RY4, P2RX4, LPAR4, P2RY10, GNAO1, GNAI1, P2RY12, GNAT1, P2RX2, P2RY2, ADORA2B, PANX1, GNAZ, P2RX7, GNAT2, P2RX1, GNA11, ADORA2A, P2RY11, P2RY6, LPAR6, P2RX3, GNAS, GNAI2

Compounds: PSB-603, 5'-N-ethylcarboxamidoadenosine, AMP, PSB 10, PSB 36, CP-532,903, 2-Cl-IB-MECA, SCH-58261, BAY 60–6583, LPA, N6-3-methoxyl-4-hydroxybenzyl adenine riboside, SDZ WAG 994, MRE3008F20, UTP, HEMADO, CVT-6883, Adenosine, ATL-146e, Caffeine, UDP-glucose, Istradefylline, 8-Phenyl-1,3-dipropylxanthine, LUF-5835, MRS-1754, MRS-1220, LUF-5845, MRS-1334, CGS-21680, DPCPX, ZM-241,385, Regadenoson, ATP, GR 79236, cAMP, PSB-11, CPX, 2'-MeCCPA, PSB-0788, MRS-3777, MRS-1706, Theophylline, UDP, IB-MECA, MRS-3558, N-methyl-D-glucamine, ADP, N6-Cyclopentyladenosine, MRS-1523, PSB-1115, MRS-1191, CCPA, SCH-442,416, VUF-5574, BLU-5937, Gefapixant, Opiranserin, Ivermectin, Zn(2+), Suramin, PPADS, L-Glutathione, Ca(2+), Mg(2+), Cu(2+)

Pathway name: Purinergic signaling
Organism: Equus caballus. WikiPathways WP4900.
This pathway was inferred from Homo sapiens pathway WP4900.gpml (WP4900_r139333) with a 94.0% conversion rate.
Classified as: nucleoside and nucleotide mediated signaling pathway; nucleotide signaling via the purinergic P2Y receptors.

Purinergic signaling is involved in several processes including neurologic, endocrine, and immune system signaling.

Diagram labels: Legend; P2X group ligand gated ion channels; channel permeability for:; G protein coupling; P2Y group; P1 or Adenosine receptors; ADORA3 inhibits; ADORA1 stimulates; via cGMP and Adenylyl cyclase; Physiological downstream effects in target tissue
Notes on components:
- PSB 36: 1-butyl-8-(3- noradamantyl)-3-(3-hydroxypropyl)xanthine
- PSB 36: 1-Butyl-3-(3-hydroxypropyl)-8-(tricyclo[3.3.1.03,7]non-3-yl)-3,7-dihydro-1H-purine-2,6-dione
- LPA: Lysophosphatidic acid
- HEMADO: 2-(1-Hexynyl)-N-methyladenosine
- DPCPX: 8-Cyclopentyl-1,3-dipropylxanthine
- CPX: 8-Cyclopentyl-1,3-dimethylxanthine
- GNAS: Gs alpha subunit (also Gαs, Gsα)
- PPADS: pyridoxalphosphate-6-azophenyl-2',4'-disulfonic acid
References:
- North RA (2002) Molecular physiology of P2X receptors. Physiol Rev. PMID 12270951
- Tracey WR et al. (2003) Novel N6-substituted adenosine 5'-N-methyluronamides with high selectivity for human adenosine A3 receptors reduce ischemic myocardial injury. Am J Physiol Heart Circ Physiol. PMID 12919933
- Freitas HR et al. (2016) Glutathione-Induced Calcium Shifts in Chick Retinal Glial Cells. PLoS One. PMID 27078878
- Baraldi PG et al. (2008) Recent improvements in the development of A(2B) adenosine receptor agonists. Purinergic Signal. PMID 18443746
- Marucci G et al. (2019) Update on novel purinergic P2X3 and P2X2/3 receptor antagonists and their potential therapeutic applications. Expert Opin Ther Pat. PMID 31726893
- Klotz KN et al. (1989) 2-Chloro-N6-[3H]cyclopentyladenosine ([3H]CCPA)--a high affinity agonist radioligand for A1 adenosine receptors. Naunyn Schmiedebergs Arch Pharmacol. PMID 2615857
- Hutchinson SA et al. (2004) A(1) adenosine receptor agonists: medicinal chemistry and therapeutic potential. Curr Pharm Des. PMID 15279543
- Moresco RM et al. (2005) In vivo imaging of adenosine A2A receptors in rat and primate brain using [11C]SCH442416. Eur J Nucl Med Mol Imaging. PMID 15549298
- Li Q et al. (2007) ZM241385, DPCPX, MRS1706 are inverse agonists with different relative intrinsic efficacies on constitutively active mutants of the human adenosine A2B receptor. J Pharmacol Exp Ther. PMID 17077318
- Daly JW et al. (1987) Adenosine receptors: development of selective agonists and antagonists. Prog Clin Biol Res. PMID 3588607
- Freitas HR et al. (2017) Glutathione induces GABA release through P2X7R activation on Müller glia. Neurogenesis (Austin). PMID 28229088
- Matsufuji H et al. (1987) Enhancement of esophageal carcinogenesis induced in rats by N-amyl-N-methylnitrosamine in the presence of 12-O-tetradecanoylphorbol-13-acetate. J Natl Cancer Inst. PMID 3479638
- Garceau D et al. (2019) BLU-5937: A selective P2X3 antagonist with potent anti-tussive effect and no taste alteration. Pulm Pharmacol Ther. PMID 30902655
- Richards D et al. (2019) Action of MK-7264 (gefapixant) at human P2X3 and P2X2/3 receptors and in vivo efficacy in models of sensitisation. Br J Pharmacol. PMID 30927255
- Mayer CA et al. (2006) Adenosine A2A receptors mediate GABAergic inhibition of respiration in immature rats. J Appl Physiol (1985). PMID 16141383
- Zablocki JA et al. (2004) Partial A(1) adenosine receptor agonists from a molecular perspective and their potential use as chronic ventricular rate control agents during atrial fibrillation (AF). Curr Top Med Chem. PMID 15078215
- Cerqueira MD (2004) The future of pharmacologic stress: selective A2A adenosine receptor agonists. Am J Cardiol. PMID 15261132
- Froestl W et al. (2012) Cognitive enhancers (nootropics). Part 1: drugs interacting with receptors. J Alzheimers Dis. PMID 22886028
- Zocchi C et al. (1996) The non-xanthine heterocyclic compound SCH 58261 is a new potent and selective A2a adenosine receptor antagonist. J Pharmacol Exp Ther. PMID 8632302
- Martinson EA et al. (1987) Potent adenosine receptor antagonists that are selective for the A1 receptor subtype. Mol Pharmacol. PMID 3561384
- Williams M et al. (1986) Evaluation of the binding of the A-1 selective adenosine radioligand, cyclopentyladenosine (CPA), to rat brain tissue. Naunyn Schmiedebergs Arch Pharmacol. PMID 3703020